EMBL GEMs Carboxydothermus hydrogenoformans Z 2901: Methionine Metabolism
Organism: Carboxydothermus hydrogenoformans Z 2901
13 reactions and 7 genes.
The model file names no subsystems; reactions are grouped by the subsystem or pathway that their identifiers have in BiGG, VMH, KEGG or MetaCyc, so a group may be only a fragment of its pathway.

- Acetyl-CoA + L-Homoserine <=> CoA + O Acetyl L homoserine in the cytosol. Homoserine O trans acetylase (EC 2.3.1.31), encoded by WP_011344795.1 or WP_011344796.1.
- Hydrogen sulfide + O Acetyl L homoserine => Acetate + H+ + L-Homocysteine in the cytosol. O acetylhomoserine  thiol  lyase (EC 2.5.1.49), encoded by WP_011344796.1 or WP_011345540.1.
- S-Adenosyl-L-homocysteine + H2O <=> Adenosine + L-Homocysteine in the cytosol. Adenosylhomocysteinase (EC 3.3.1.1), encoded by WP_011344347.1.
- 5-Methyltetrahydrofolate + L-Homocysteine => H+ + L-Methionine + 5,6,7,8-Tetrahydrofolate in the cytosol. Methionine synthase (EC 2.1.1.13), encoded by WP_011344141.1.
- ATP + H2O + L-Methionine => S-Adenosyl-L-methionine + Phosphate + Diphosphate in the cytosol. Methionine adenosyltransferase (EC 2.5.1.6), encoded by WP_011343086.1.
- S-Adenosyl-L-methionine + Cytosine <=> S-Adenosyl-L-homocysteine + H+ + 5-Methylcytosine in the cytosol. Cytosine 5 methyltransferase (EC 2.1.1.37), no gene assigned.
- H2O + L-Methionine => 2-Oxobutanoate + Ammonium + Methanethiol in the cytosol. Methionine g lyase (EC 4.4.1.11), no gene assigned.
- L-Homoserine + Succinyl-CoA => CoA + O-Succinyl-L-homoserine in the cytosol. Homoserine O-succinyltransferase (EC 2.3.1.46), no gene assigned.
- L-Cysteine + O-Succinyl-L-homoserine => L-Cystathionine + H+ + Succinate in the cytosol. O-succinylhomoserine lyase (L-cysteine) (EC 2.5.1.48), encoded by WP_011344796.1.
- L-Cystathionine + H2O => 2-Oxobutanoate + L-Cysteine + Ammonium in the cytosol. Cystathionine g lyase (EC 4.4.1.1), encoded by WP_011344297.1.
- Hydrogen sulfide + O-Succinyl-L-homoserine => L-Homocysteine + Succinate in the cytosol. O succinylhomoserine lyase  H2S (EC 2.5.1.-, 2.5.1.48), encoded by WP_011344297.1.
- Hydrogen sulfide + O-Succinyl-L-homoserine => H+ + L-Homocysteine + Succinate in the cytosol. O-succinylhomoserine lyase (H2S) (EC 2.5.1.48), encoded by WP_011344796.1.
- H2O + O-Succinyl-L-homoserine => 2-Oxobutanoate + H+ + Ammonium + Succinate in the cytosol. O succinylhomoserine lyase  elimination   reversible (EC 4.2.99.9), encoded by WP_011344297.1.

Genes: WP_011344347.1, WP_011344796.1, WP_011345540.1, WP_011344297.1, WP_011344795.1, WP_011343086.1, WP_011344141.1